GMP biosynthesis in Mogibacterium timidum

Class: Purine metabolism. Proteins placed by automatic annotation (unreviewed entries).

Sub-pathway: GMP from XMP (L-Gln route)
Step 1 of 1: GMP synthase (glutamine-hydrolyzing) (EC 6.3.5.2). Genes: guaA (HW270_05965, A0A7Y8VSH0)
  XMP + L-glutamine + ATP + H2O = GMP + L-glutamate + AMP + diphosphate + 2 H(+) [RHEA:11680]
